L-proline biosynthesis in Falsigemmobacter intermedius

Class: Amino-acid biosynthesis. Proteins placed by automatic annotation (unreviewed entries).

Sub-pathway: L-glutamate 5-semialdehyde from L-glutamate
Step 1 of 2: glutamate 5-kinase (EC 2.7.2.11). Genes: proB (EP867_11110, A0A3S3YB91)
  L-glutamate + ATP = L-glutamyl 5-phosphate + ADP [RHEA:14877]
Step 2 of 2: glutamate-5-semialdehyde dehydrogenase (EC 1.2.1.41). Genes: proA (EP867_04835, A0A3S3WSG8)
  L-glutamate 5-semialdehyde + phosphate + NADP(+) = L-glutamyl 5-phosphate + NADPH + H(+) [RHEA:19541]

Sub-pathway: L-proline from L-glutamate 5-semialdehyde
Step 1 of 1: pyrroline-5-carboxylate reductase (EC 1.5.1.2). Genes: proC (EP867_03805, A0A3S3UH95)
  L-proline + NAD(+) = (S)-1-pyrroline-5-carboxylate + NADH + 2 H(+) [RHEA:14105]
  L-proline + NADP(+) = (S)-1-pyrroline-5-carboxylate + NADPH + 2 H(+) [RHEA:14109]
